A KEGG organism pathway
Organism: Scardovia inopinata (Prokaryotes > Bacteria > Actinomycetota > Scardovia)
Derived from the reference map by orthology, which does not show that the pathway is active here.

Reaction sequence 1
1. D-Fructose 6-phosphate => D-Glucosamine 6-phosphate. L-Glutamine + D-Fructose 6-phosphate <=> L-Glutamate + D-Glucosamine 6-phosphate (R00768, EC 2.6.1.16). Catalysed by glutamine---fructose-6-phosphate transaminase (isomerizing): SCIP_0472.
2. D-Glucosamine 6-phosphate <=> alpha-D-Glucosamine 1-phosphate. alpha-D-Glucosamine 1-phosphate <=> D-Glucosamine 6-phosphate (R02060, EC 5.4.2.10). Catalysed by phosphoglucosamine mutase: SCIP_0302.
3. alpha-D-Glucosamine 1-phosphate => N-Acetyl-alpha-D-glucosamine 1-phosphate. Acetyl-CoA + alpha-D-Glucosamine 1-phosphate <=> CoA + N-Acetyl-alpha-D-glucosamine 1-phosphate (R05332, EC 2.3.1.157). Catalysed by bifunctional UDP-N-acetylglucosamine pyrophosphorylase / glucosamine-1-phosphate N-acetyltransferase: SCIP_0949.
4. N-Acetyl-alpha-D-glucosamine 1-phosphate => UDP-N-acetyl-alpha-D-glucosamine. UTP + N-Acetyl-alpha-D-glucosamine 1-phosphate <=> Diphosphate + UDP-N-acetyl-alpha-D-glucosamine (R00416, EC 2.7.7.23). Catalysed by bifunctional UDP-N-acetylglucosamine pyrophosphorylase / glucosamine-1-phosphate N-acetyltransferase: SCIP_0949.
5. UDP-N-acetyl-alpha-D-glucosamine => UDP-N-acetyl-3-(1-carboxyvinyl)-D-glucosamine. Phosphoenolpyruvate + UDP-N-acetyl-alpha-D-glucosamine <=> UDP-N-acetyl-3-(1-carboxyvinyl)-D-glucosamine + Orthophosphate (R00660, EC 2.5.1.7). Catalysed by UDP-N-acetylglucosamine 1-carboxyvinyltransferase: SCIP_1142.
6. UDP-N-acetyl-3-(1-carboxyvinyl)-D-glucosamine => UDP-N-acetylmuramate. UDP-N-acetylmuramate + NAD+ <=> UDP-N-acetyl-3-(1-carboxyvinyl)-D-glucosamine + NADH + H+ (R03191, EC 1.3.1.98). Catalysed by UDP-N-acetylmuramate dehydrogenase: SCIP_0268. Alternatively: UDP-N-acetylmuramate + NADP+ <=> UDP-N-acetyl-3-(1-carboxyvinyl)-D-glucosamine + NADPH + H+ (R03192, EC 1.3.1.98). Catalysed by UDP-N-acetylmuramate dehydrogenase: SCIP_0268.

Reaction sequence 2
1. alpha-D-Glucose => alpha-D-Glucose 6-phosphate. ATP + alpha-D-Glucose <=> ADP + alpha-D-Glucose 6-phosphate (R01786, EC 2.7.1.2). Catalysed by glucokinase: SCIP_0769. Alternatively: Polyphosphate + alpha-D-Glucose <=> Polyphosphate + alpha-D-Glucose 6-phosphate (R02189, EC 2.7.1.63). Catalysed by polyphosphate glucokinase: SCIP_0483.
2. alpha-D-Glucose 6-phosphate <=> D-Glucose 1-phosphate. D-Glucose 1-phosphate <=> alpha-D-Glucose 6-phosphate (R00959, EC 5.4.2.2). Catalysed by phosphoglucomutase: SCIP_0358.
3. D-Glucose 1-phosphate <=> UDP-glucose. UTP + D-Glucose 1-phosphate <=> Diphosphate + UDP-glucose (R00289, EC 2.7.7.9). Catalysed by UTP--glucose-1-phosphate uridylyltransferase: SCIP_0699.

Reaction sequence 3
1. alpha-D-Galactose => alpha-D-Galactose 1-phosphate. ATP + alpha-D-Galactose <=> ADP + alpha-D-Galactose 1-phosphate (R01092, EC 2.7.1.6). Catalysed by galactokinase: SCIP_1026.
2. alpha-D-Galactose 1-phosphate <=> UDP-alpha-D-galactose. UDP-glucose + alpha-D-Galactose 1-phosphate <=> D-Glucose 1-phosphate + UDP-alpha-D-galactose (R00955, EC 2.7.7.12). Catalysed by UDPglucose--hexose-1-phosphate uridylyltransferase: SCIP_1027.

Reaction sequence 4
1. UDP-glucose <=> UDP-alpha-D-galactose (R00291, EC 5.1.3.2). Catalysed by UDP-glucose 4-epimerase: SCIP_0413.
2. UDP-alpha-D-galactose <=> UDP-alpha-D-galactofuranose (R00505, EC 5.4.99.9). Catalysed by UDP-galactopyranose mutase: SCIP_1167.

Reaction sequence 5 (genes listed for only part of it)
1. D-Fructose 6-phosphate <=> D-Mannose 6-phosphate. D-Mannose 6-phosphate <=> D-Fructose 6-phosphate (R00772, EC 5.3.1.8). Catalysed by mannose-6-phosphate isomerase: SCIP_0406.
2. D-Mannose 6-phosphate <=> D-Mannose 1-phosphate. Reaction R01818. No gene is listed for this step.
3. D-Mannose 1-phosphate <=> GDP-mannose. GTP + D-Mannose 1-phosphate <=> Diphosphate + GDP-mannose (R00885, EC 2.7.7.13). Catalysed by mannose-1-phosphate guanylyltransferase: SCIP_1274.

Further reactions
Chitobiose => N-Acetyl-D-glucosamine. Chitobiose + H2O <=> 2 N-Acetyl-D-glucosamine (R00022, EC 3.2.1.52). Catalysed by beta-N-acetylhexosaminidase: SCIP_1038.
alpha-D-Glucose 6-phosphate <=> beta-D-Fructose 6-phosphate (R02740, EC 5.3.1.9). Catalysed by glucose-6-phosphate isomerase: SCIP_1273.
alpha-D-Glucose 6-phosphate <=> D-Fructose 6-phosphate (R13199, EC 5.3.1.9). Catalysed by glucose-6-phosphate isomerase: SCIP_1273.
D-Glucose 1-phosphate <=> ADP-glucose. ATP + D-Glucose 1-phosphate <=> Diphosphate + ADP-glucose (R00948, EC 2.7.7.27). Catalysed by glucose-1-phosphate adenylyltransferase: SCIP_0619.
1,4-beta-D-Xylan => D-Xylose. D-Xylose + 1,4-beta-D-Xylan <=> 1,4-beta-D-Xylan + H2O (R01433, EC 3.2.1.37). Catalysed by xylan 1,4-beta-xylosidase: SCIP_1188, SCIP_1203.
UDP-L-arabinose <=> UDP-L-arabinofuranose (R09009, EC 5.4.99.9). Catalysed by UDP-galactopyranose mutase: SCIP_1167.
D-Fructose => D-Fructose 6-phosphate. ATP + D-Fructose <=> ADP + D-Fructose 6-phosphate (R00760, EC 2.7.1.4). Catalysed by fructokinase: SCIP_0826, SCIP_0871.

This pathway is Amino sugar and nucleotide sugar metabolism - Scardovia inopinata.
KEGG pathway sij00520
Class: Metabolism > Glycan biosynthesis and metabolism

Modules complete in this genome
UDP-Glc biosynthesis, Glc => UDP-Glc (M00549)
UDP-Gal biosynthesis, Gal => UDP-Gal (M00554)
UDP-GlcNAc biosynthesis, prokaryotes, Fru-6P => UDP-GlcNAc (M00909)
UDP-MurNAc biosynthesis, Fru-6P => UDP-MurNAc (M00995)
UDP-Galf biosynthesis, UDP-Glc => UDP-Galf (M01004)
